CTP biosynthesis via de novo pathway in Pandoraea bronchicola

Class: Pyrimidine metabolism. Proteins placed by automatic annotation (unreviewed entries).

Sub-pathway: UDP from UMP (UMPK route)
Step 1 of 1: UMP kinase (EC 2.7.4.22). Genes: pyrH (PBR20603_03573, A0A5E5BTF9)
  UMP + ATP = UDP + ADP [RHEA:24400]

Sub-pathway: CTP from UDP
Step 2 of 2: CTP synthase (glutamine hydrolyzing) (EC 6.3.4.2). Genes: pyrG (PBR20603_01775, A0A5E5BRY7)
  UTP + L-glutamine + ATP + H2O = CTP + L-glutamate + ADP + phosphate + 2 H(+) [RHEA:26426]
  L-glutamine + H2O = L-glutamate + NH4(+) [RHEA:15889]
  UTP + NH4(+) + ATP = CTP + ADP + phosphate + 2 H(+) [RHEA:16597]
